MapMan bin: Protein homeostasis > ubiquitin-proteasome system > ubiquitin-fold protein conjugation > ubiquitin conjugation (ubiquitylation) > ubiquitin-ligase E3 activities > RING-domain E3 ligase activities > RING-H2-class ligase activities > ubiquitin protein ligase (RIN)
Species: Tripterygium wilfordii
Database: MapMan bin assignment (PLAZA 5.0)
Identifier: 19.2.2.1.4.3.3.5
Parent bin: Protein homeostasis > ubiquitin-proteasome system > ubiquitin-fold protein conjugation > ubiquitin conjugation (ubiquitylation) > ubiquitin-ligase E3 activities > RING-domain E3 ligase activities > RING-H2-class ligase activities

Genes assigned to this bin (1):
- TWI23G1058
